Organism: Columba livia. Proteins placed by automatic annotation (unreviewed entries).

Sub-pathway: (S)-allantoin from urate
Step 1 of 3: factor independent urate hydroxylase (EC 1.7.3.3). Genes: A306_00005835 (A0A2I0MDU5)
  urate + O2 + H2O = 5-hydroxyisourate + H2O2 [RHEA:21368]

Pathway: urate degradation (purine metabolism) in Columba livia.
